L-threonine biosynthesis in Pediococcus claussenii ATCC BAA-344

Class: Amino-acid biosynthesis. Proteins placed by automatic annotation (unreviewed entries).

Sub-pathway: L-threonine from L-aspartate
Step 1 of 5: aspartate kinase (EC 2.7.2.4). Genes: PECL_153 (G8PEU7)
  L-aspartate + ATP = 4-phospho-L-aspartate + ADP [RHEA:23776]
Step 2 of 5: aspartate-semialdehyde dehydrogenase (EC 1.2.1.11). Genes: asd (PECL_145, G8PET9)
  L-aspartate 4-semialdehyde + phosphate + NADP(+) = 4-phospho-L-aspartate + NADPH + H(+) [RHEA:24284]
